MapMan bin: Cell wall organisation > cell wall proteins > hydroxyproline-rich glycoprotein activities > extensin activities > classical extensin
Species: Brassica rapa
Database: MapMan bin assignment (PLAZA 5.0)
Identifier: 21.4.1.3.1
Parent bin: Cell wall organisation > cell wall proteins > hydroxyproline-rich glycoprotein activities > extensin activities

Genes assigned to this bin (4):
BraA01t01922Z, BraA07t29899Z, BraA08t34734Z, BraA09t40210Z
